# Sulfur metabolism - Polystyrenella longa
KEGG pathway plon00920
Organism: Polystyrenella longa (Prokaryotes > Bacteria > Planctomycetota > Polystyrenella)
Projected from a reference pathway through KEGG orthologs, so not all of it need apply to this organism.
Only part of this genome's gene assignments is listed here.
Class: Metabolism > Energy metabolism

Assimilatory sulfate reduction, sulfate => H2S (module M00176, complete in this genome):
Step 1: Sulfate <=> Adenylyl sulfate. ATP + Sulfate <=> Diphosphate + Adenylyl sulfate (R00529, EC 2.7.7.4). Catalysed by sulfate adenylyltransferase: sat (Pla110_34390).
Step 2: Adenylyl sulfate => 3'-Phosphoadenylyl sulfate. ATP + Adenylyl sulfate <=> ADP + 3'-Phosphoadenylyl sulfate (R00509, EC 2.7.1.25). Catalysed by adenylylsulfate kinase: cysC (Pla110_26250).
Step 3: 3'-Phosphoadenylyl sulfate => Sulfite. Thioredoxin + 3'-Phosphoadenylyl sulfate <=> Thioredoxin disulfide + Sulfite + Adenosine 3',5'-bisphosphate (R02021, EC 1.8.4.8). Catalysed by phosphoadenosine phosphosulfate reductase: cysH (Pla110_32130).
Step 4: Sulfite <=> Hydrogen sulfide. Hydrogen sulfide + 6 Oxidized ferredoxin + 3 H2O <=> Sulfite + 6 Reduced ferredoxin + 6 H+ (R00859, EC 1.8.7.1). Catalysed by sulfite reductase (ferredoxin): sir (Pla110_39890).

Cysteine biosynthesis, serine => cysteine (module M00021, complete in this genome):
Step 1: L-Serine => O-Acetyl-L-serine. L-Serine + Acetyl-CoA <=> O-Acetyl-L-serine + CoA (R00586, EC 2.3.1.30). Catalysed by serine O-acetyltransferase: cysE (Pla110_27850).
Step 2: O-Acetyl-L-serine + Hydrogen sulfide => L-Cysteine. O-Acetyl-L-serine + Hydrogen sulfide <=> L-Cysteine + Acetate (R00897, EC 2.5.1.47). Catalysed by cysteine synthase: cysK (Pla110_26470).

Further reactions:
Thiosulfate => Tetrathionate. 2 Thiosulfate + 2 Ferricytochrome c <=> Tetrathionate + 2 Ferrocytochrome c (R00029, EC 1.8.2.2). Catalysed by thiosulfate dehydrogenase: Pla110_01610.
3'-Phosphoadenylyl sulfate => Adenylyl sulfate. 3'-Phosphoadenylyl sulfate + H2O <=> Adenylyl sulfate + Orthophosphate (R00508, EC 3.1.3.7). Catalysed by 3'(2'), 5'-bisphosphate nucleotidase: Pla110_19050; bifunctional oligoribonuclease and PAP phosphatase NrnA: Pla110_22990.
L-Homoserine => O-Succinyl-L-homoserine. Succinyl-CoA + L-Homoserine <=> CoA + O-Succinyl-L-homoserine (R01777, EC 2.3.1.46). Catalysed by homoserine O-acetyltransferase/O-succinyltransferase: metX (Pla110_27570).

Modules complete in this genome:
Cysteine biosynthesis, serine => cysteine (M00021)
Assimilatory sulfate reduction, sulfate => H2S (M00176)
